Carbohydrate-active enzymes of one genome, by CAZy family (locus or protein name [GenBank protein]).
Glycoside Hydrolases (GH) in 56 proteins; GlycosylTransferases (GT) in 47 proteins; Carbohydrate Esterases (CE) in 5 proteins; Carbohydrate-Binding Modules (CBM) in 8 proteins

GH1 (2): E4U90_04795 [QKB73747.1]; E4U90_05840 [QKB73931.1]
GH2 (2): E4U90_22285 [QKB76831.1]; E4U90_03860 (EbgA) [QKB73589.1]
GH3 (2): E4U90_17095 (NagZ) [QKB75907.1]; E4U90_09215 (BglX) [QKB74540.1]
GH4 (3): E4U90_12475 [QKB75108.1]; E4U90_00320 [QKB72936.1]; E4U90_25665 (MelA) [QKB77437.1]
GH8 (1): E4U90_01515 (BcsZ) [QKB77826.1]
GH13 (5): E4U90_11315 (AmyA) [QKB74897.1]; E4U90_14960 (fragment) [QKB75538.1]; E4U90_01275 (MalS) [QKB73108.1]; E4U90_25035 (TreC) [QKB77323.1]; E4U90_14965 (fragment) [QKB75539.1]
GH23 (4): E4U90_16075 (EmtA) [QKB75724.1]; E4U90_06680 (MltF) [QKB74071.1]; E4U90_04450 (MltC) [QKB77841.1]; E4U90_24350 (SltY) [QKB77199.1]
GH23+CBM50+CBM50 (1): E4U90_23235 (MltD) [QKB76996.1]
GH24 (10): E4U90_20050 [QKB76428.1]; E4U90_10935 [QKB74834.1]; E4U90_18615 [QKB76171.1]; E4U90_07975 [QKB74306.1]; E4U90_09485 [QKB74589.1]; E4U90_13795 [QKB75333.1]; E4U90_06285 (fragment) [QKB74004.1]; E4U90_13440 [QKB75277.1]; E4U90_15520 [QKB75633.1]; E4U90_16860 [QKB75866.1]
GH25 (1): E4U90_09855 [QKB74653.1]
GH31 (2): E4U90_27090 (YihQ) [QKB77691.1]; E4U90_00755 (YicI) [QKB73014.1]
GH32 (1): E4U90_07635 [QKB74249.1]
GH37 (2): E4U90_01575 (TreF) [QKB73163.1]; E4U90_16015 (TreA) [QKB75712.1]
GH63 (1): E4U90_03840 [QKB73585.1]
GH65 (1): E4U90_14925 (YcjT) [QKB75532.1]
GH73 (1): E4U90_17225 (FlgJ) [QKB75933.1]
GH77 (1): E4U90_02290 (MalQ) [QKB73296.1]
GH102 (1): E4U90_05340 (MltA) [QKB73839.1]
GH103 (1): E4U90_05915 [QKB73944.1]
GH104 (2): E4U90_10035 [QKB74687.1]; E4U90_16415 [QKB75787.1]
GH127 (1): E4U90_01245 [QKB73103.1]
GH186 (2): E4U90_17385 (MdoG) [QKB77984.1]; E4U90_14605 [QKB75472.1]
GHnc (5): E4U90_00535 (EtgA) [QKB72974.1]; E4U90_05120 [QKB73802.1]; E4U90_28305 [QKB78143.1]; E4U90_01280 [QKB73109.1]; E4U90_17145 (YceG) [QKB75917.1]
GT1 (1): E4U90_17660 [QKB76006.1]
GT2 (10): E4U90_01920 [QKB73225.1]; E4U90_01045 (WaaH) [QKB73065.1]; E4U90_10280 (WcaA) [QKB74727.1]; E4U90_10375 [QKB74745.1]; E4U90_17380 (MdoH) [QKB75962.1]; E4U90_01505 (BcsA) [QKB73150.1]; E4U90_08590 (ArnC) [QKB74424.1]; E4U90_18180 (PgaC) [QKB76094.1]; E4U90_10300 (WcaE) [QKB74731.1]; E4U90_10385 [QKB74747.1]
GT4 (6): E4U90_10400 [QKB74750.1]; E4U90_10355 (WcaL) [QKB74741.1]; E4U90_28935 [QKB78248.1]; E4U90_10325 (WcaI) [QKB74735.1]; E4U90_00980 [QKB73052.1]; E4U90_01005 [QKB73057.1]
GT5 (1): E4U90_02210 (GlgA) [QKB73281.1]
GT8 (2): E4U90_00990 (WaaO) [QKB73054.1]; E4U90_01000 [QKB73056.1]
GT9 (3): E4U90_01020 (RfaF) [QKB73060.1]; E4U90_00975 (RfaQ) [QKB73051.1]; E4U90_01015 (RfaC) [QKB73059.1]
GT19 (1): E4U90_23385 (LpxB) [QKB77020.1]
GT20 (1): E4U90_11645 (OtsA) [QKB74954.1]
GT26 (1): E4U90_27535 (RffM) [QKB77765.1]
GT28 (1): E4U90_23830 (MurG) [QKB77105.1]
GT30 (1): E4U90_00970 [QKB73050.1]
GT35 (2): E4U90_02285 (MalP) [QKB73295.1]; E4U90_02215 [QKB73282.1]
GT44 (3): E4U90_04335 (fragment) [QKB73670.1]; E4U90_28770 (ToxB) [QKB78228.1]; E4U90_04340 [QKB73671.1]
GT51 (4): E4U90_02390 (MrcA) [QKB73316.1]; E4U90_06875 (PbpC) [QKB74109.1]; E4U90_03200 (MtgA) [QKB73464.1]; E4U90_23545 (MrcB) [QKB77050.1]
GT56 (1): E4U90_27545 (RffT) [QKB77767.1]
GT83 (1): E4U90_08575 (ArnT) [QKB74421.1]
GT119 (2): E4U90_20895 (MrdB) [QKB76569.1]; E4U90_23835 (FtsW) [QKB77106.1]
GT120 (1): E4U90_27540 (WzyE) [QKB77766.1]
GT121 (1): E4U90_01010 (RfaL) [QKB73058.1]
GTnc (4): E4U90_21275 (NrfB) [QKB76639.1]; E4U90_10290 (WcaC) [QKB74729.1]; E4U90_19905 (Nleb2) [QKB76404.1]; E4U90_04355 (NleB) [QKB73673.1]
CE4+GH153 (1): E4U90_18175 (PgaB) [QKB76093.1]
CE8 (1): E4U90_20170 [QKB76448.1]
CE9 (2): E4U90_03570 (NagA) [QKB73532.1]; E4U90_20705 (NagA) [QKB76541.1]
CE11 (1): E4U90_23800 (LpxC) [QKB77099.1]
CBM34+GH13 (1): E4U90_22005 (MalZ) [QKB76778.1]
CBM48+GH13 (2): E4U90_02195 (GlgB) [QKB73278.1]; E4U90_02200 (GlgX) [QKB73279.1]
CBM50 (4): E4U90_04980 [QKB73781.1]; E4U90_11840 (MepM) [QKB74990.1]; E4U90_05720 (NlpD) [QKB73908.1]; E4U90_06110 (KbP) [QKB73977.1]

Together, these records describe Escherichia coli O157:H7 3-5-1.